Organism: Spirodela polyrhiza
Source: MapMan bin assignment (MapMan store resource 545)

Genes assigned to this bin (1):
- spipo16g0018600

MapMan bin: RNA biosynthesis > RNA polymerase II-dependent transcription > transcription co-activation > MEDIATOR complex > middle module > component MED4
Identifier: 15.3.4.4.2.1
Parent bin: RNA biosynthesis > RNA polymerase II-dependent transcription > transcription co-activation > MEDIATOR complex > middle module
